2-deoxy-D-ribose 1-phosphate degradation in Fusarium vanettenii 77-13-4

Class: Carbohydrate degradation. Proteins placed by automatic annotation (unreviewed entries).

Sub-pathway: D-glyceraldehyde 3-phosphate and acetaldehyde from 2-deoxy-alpha-D-ribose 1-phosphate
Step 2 of 2: deoxyribose-phosphate aldolase (EC 4.1.2.4). Genes: NECHADRAFT_74373 (C7YWP4)
  2-deoxy-D-ribose 5-phosphate = D-glyceraldehyde 3-phosphate + acetaldehyde [RHEA:12821]
